Organism: Oribacterium parvum ACB1. Proteins placed by automatic annotation (unreviewed entries).

Sub-pathway: L-methionine from S-methyl-5-thio-alpha-D-ribose 1-phosphate
Step 1 of 6: S-methyl-5-thioribose-1-phosphate isomerase (EC 5.3.1.23). Genes: mtnA (HMPREF9625_01486, G9WQ53)
  5-(methylsulfanyl)-alpha-D-ribose 1-phosphate = 5-(methylsulfanyl)-D-ribulose 1-phosphate [RHEA:19989]

Not placed at a step:
Other members. Genes: HMPREF9625_00263 (G9WLQ4)

Pathway: L-methionine biosynthesis via salvage pathway (amino-acid biosynthesis) in Oribacterium parvum ACB1.
